Glycerophospholipid metabolism in Candidatus Methylopumilus turicensis
Subsystem of KBase model GCF_000953015.1, a genome-scale metabolic model of Candidatus Methylopumilus turicensis. It holds 59 reactions and 12 genes.
The model file names no subsystems; reactions are grouped by the subsystem or pathway that their identifiers have in BiGG, VMH, KEGG or MetaCyc, so a group may be only a fragment of its pathway.

1. ethanolamine ammonia-lyase (acetaldehyde-forming) (rxn00539_c0), EC 4.3.1.7
   Aminoethanol → NH3 + Acetaldehyde  (cytosol)
   Genes: BN1209_RS08415 or BN1209_RS08410

2. diacylglycerol kinase (n-C14:1) (rxn08296_c0), EC 2.7.1.107
   ATP + 1,2-Diacyl-sn-glycerol ditetradec-7-enoyl ⇌ ADP + 1,2-ditetradec-7-enoyl-sn-glycerol 3-phosphate  (cytosol)
   Genes: BN1209_RS02480

3. CDP-diacylglycerol synthetase (n-C14:1) (rxn08308_c0), EC 2.7.7.41
   CTP + 1,2-ditetradec-7-enoyl-sn-glycerol 3-phosphate ⇌ PPi + H+ + CDP-1,2-ditetradec-7-enoylglycerol  (cytosol)
   Genes: BN1209_RS04250

4. Phosphatidylglycerol synthase (n-C14:1) (rxn09110_c0), EC 2.7.8.5
   Glycerol-3-phosphate + CDP-1,2-ditetradec-7-enoylglycerol ⇌ CMP + Phosphatidylglycerophosphate ditetradec-7-enoyl  (cytosol)
   Genes: BN1209_RS05205

5. phosphatidylglycerol phosphate phosphatase (n-C14:1) (rxn09103_c0), EC 3.1.3.27
   H2O + Phosphatidylglycerophosphate ditetradec-7-enoyl → Phosphate + H+ + Phosphatidylglycerol ditetradec-7-enoyl  (cytosol)
   Genes: BN1209_RS06890

6. Phosphatidylserine syntase (n-C14:1) (rxn09207_c0), EC 2.7.8.8
   L-Serine + CDP-1,2-ditetradec-7-enoylglycerol → CMP + 2 H+ + phosphatidylserine ditetradec-7-enoyl  (cytosol)
   Genes: BN1209_RS07270

7. Phosphatidylserine decarboxylase (n-C14:1) (rxn09199_c0), EC 4.1.1.65
   2 H+ + phosphatidylserine ditetradec-7-enoyl ⇌ CO2 + phosphatidylethanolamine ditetradec-7-enoyl  (cytosol)
   Genes: BN1209_RS02260

8. sn-Glycerol-3-phosphate:NADP+ 2-oxidoreductase (rxn00612_c0), EC 1.1.1.94
   NADP + Glycerol-3-phosphate ⇌ NADPH + H+ + Glycerone-phosphate  (cytosol)
   Genes: BN1209_RS01910

9. sn-Glycerol-3-phosphate:NAD+ 2-oxidoreductase (rxn00611_c0), EC 1.1.1.8, 1.1.1.94
   NAD + Glycerol-3-phosphate ⇌ NADH + H+ + Glycerone-phosphate  (cytosol)
   Genes: BN1209_RS01910

10. glycerol-3-phosphate acyltransferase (C18:0) (rxn08551_c0), EC 2.3.1.15
   H+ + Glycerol-3-phosphate + Octadecanoyl-ACP → ACP + 1-octadecanoyl-sn-glycerol 3-phosphate  (cytosol)
   Genes: BN1209_RS07860 and BN1209_RS04335

11. 1-octadecanoyl-sn-glycerol 3-phosphate O-acyltransferase (n-C18:0) (rxn08088_c0), EC 2.3.1.51
   2 H+ + Octadecanoyl-ACP + 1-octadecanoyl-sn-glycerol 3-phosphate → ACP + 1,2-dioctadecanoyl-sn-glycerol 3-phosphate  (cytosol)
   Genes: BN1209_RS06745

12. CDP-diacylglycerol synthetase (n-C18:0) (rxn08311_c0), EC 2.7.7.41
   CTP + 1,2-dioctadecanoyl-sn-glycerol 3-phosphate ⇌ PPi + H+ + CDP-1,2-dioctadecanoylglycerol  (cytosol)
   Genes: BN1209_RS04250

13. Phosphatidylserine syntase (n-C18:0) (rxn09210_c0), EC 2.7.8.8
   L-Serine + CDP-1,2-dioctadecanoylglycerol → CMP + 2 H+ + phosphatidylserine dioctadecanoyl  (cytosol)
   Genes: BN1209_RS07270

14. Phosphatidylserine decarboxylase (n-C18:0) (rxn09202_c0), EC 4.1.1.65
   2 H+ + phosphatidylserine dioctadecanoyl ⇌ CO2 + phosphatidylethanolamine dioctadecanoyl  (cytosol)
   Genes: BN1209_RS02260

15. Phosphatidylglycerol synthase (n-C18:0) (rxn09113_c0), EC 2.7.8.5
   Glycerol-3-phosphate + CDP-1,2-dioctadecanoylglycerol ⇌ CMP + Phosphatidylglycerophosphate dioctadecanoyl  (cytosol)
   Genes: BN1209_RS05205

16. phosphatidylglycerol phosphate phosphatase (n-C18:0) (rxn09106_c0), EC 3.1.3.27
   H2O + Phosphatidylglycerophosphate dioctadecanoyl → Phosphate + H+ + Phosphatidylglycerol dioctadecanoyl  (cytosol)
   Genes: BN1209_RS06890

17. diacylglycerol kinase (n-C18:0) (rxn08299_c0), EC 2.7.1.107
   ATP + 1,2-Diacyl-sn-glycerol dioctadecanoyl ⇌ ADP + 1,2-dioctadecanoyl-sn-glycerol 3-phosphate  (cytosol)
   Genes: BN1209_RS02480

18. diacylglycerol kinase (n-C18:1) (rxn08300_c0), EC 2.7.1.107
   ATP + 1,2-Diacyl-sn-glycerol dioctadec-11-enoyl ⇌ ADP + 1,2-dioctadec-11-enoyl-sn-glycerol 3-phosphate  (cytosol)
   Genes: BN1209_RS02480

19. CDP-diacylglycerol synthetase (n-C18:1) (rxn08312_c0), EC 2.7.7.41
   CTP + 1,2-dioctadec-11-enoyl-sn-glycerol 3-phosphate ⇌ PPi + H+ + CDP-1,2-dioctadec-11-enoylglycerol  (cytosol)
   Genes: BN1209_RS04250

20. Phosphatidylglycerol synthase (n-C18:1) (rxn09114_c0), EC 2.7.8.5
   Glycerol-3-phosphate + CDP-1,2-dioctadec-11-enoylglycerol ⇌ CMP + Phosphatidylglycerophosphate dioctadec-11-enoyl  (cytosol)
   Genes: BN1209_RS05205

21. phosphatidylglycerol phosphate phosphatase (n-C18:1) (rxn09107_c0), EC 3.1.3.27
   H2O + Phosphatidylglycerophosphate dioctadec-11-enoyl → Phosphate + H+ + Phosphatidylglycerol dioctadec-11-enoyl  (cytosol)
   Genes: BN1209_RS06890

22. Phosphatidylserine syntase (n-C18:1) (rxn09211_c0), EC 2.7.8.8
   L-Serine + CDP-1,2-dioctadec-11-enoylglycerol → CMP + 2 H+ + phosphatidylserine dioctadec-11-enoyl  (cytosol)
   Genes: BN1209_RS07270

23. Phosphatidylserine decarboxylase (n-C18:1) (rxn09203_c0), EC 4.1.1.65
   2 H+ + phosphatidylserine dioctadec-11-enoyl ⇌ CO2 + phosphatidylethanolamine dioctadec-11-enoyl  (cytosol)
   Genes: BN1209_RS02260

24. diacylglycerol kinase (n-C16:0) (rxn08297_c0), EC 2.7.1.107
   ATP + 1,2-Diacyl-sn-glycerol dihexadecanoyl ⇌ ADP + 1,2-dihexadecanoyl-sn-glycerol 3-phosphate  (cytosol)
   Genes: BN1209_RS02480

25. CDP-diacylglycerol synthetase (n-C16:0) (rxn08309_c0), EC 2.7.7.41
   CTP + 1,2-dihexadecanoyl-sn-glycerol 3-phosphate ⇌ PPi + H+ + CDP-1,2-dihexadecanoylglycerol  (cytosol)
   Genes: BN1209_RS04250

26. Phosphatidylglycerol synthase (n-C16:0) (rxn09111_c0), EC 2.7.8.5
   Glycerol-3-phosphate + CDP-1,2-dihexadecanoylglycerol ⇌ CMP + Phosphatidylglycerophosphate dihexadecanoyl  (cytosol)
   Genes: BN1209_RS05205

27. phosphatidylglycerol phosphate phosphatase (n-C16:0) (rxn09104_c0), EC 3.1.3.27
   H2O + Phosphatidylglycerophosphate dihexadecanoyl → Phosphate + H+ + Phosphatidylglycerol dihexadecanoyl  (cytosol)
   Genes: BN1209_RS06890

28. Phosphatidylserine syntase (n-C16:0) (rxn09208_c0), EC 2.7.8.8
   L-Serine + CDP-1,2-dihexadecanoylglycerol → CMP + 2 H+ + phosphatidylserine dihexadecanoyl  (cytosol)
   Genes: BN1209_RS07270

29. Phosphatidylserine decarboxylase (n-C16:0) (rxn09200_c0), EC 4.1.1.65
   2 H+ + phosphatidylserine dihexadecanoyl ⇌ CO2 + phosphatidylethanolamine dihexadecanoyl  (cytosol)
   Genes: BN1209_RS02260

30. glycerol-3-phosphate acyltransferase (C12:0) (rxn08546_c0), EC 2.3.1.15
   Glycerol-3-phosphate + Dodecanoyl-ACP → ACP + 1-dodecanoyl-sn-glycerol 3-phosphate  (cytosol)
   Genes: BN1209_RS07860 and BN1209_RS04335

31. 1-tetradecanoyl-sn-glycerol 3-phosphate O-acyltransferase (n-C12:0) (rxn08083_c0), EC 2.3.1.51
   H+ + Dodecanoyl-ACP + 1-dodecanoyl-sn-glycerol 3-phosphate → ACP + 1,2-didodecanoyl-sn-glycerol 3-phosphate  (cytosol)
   Genes: BN1209_RS06745

32. CDP-diacylglycerol synthetase (n-C12:0) (rxn08306_c0), EC 2.7.7.41
   CTP + 1,2-didodecanoyl-sn-glycerol 3-phosphate ⇌ PPi + H+ + CDP-1,2-didodecanoylglycerol  (cytosol)
   Genes: BN1209_RS04250

33. Phosphatidylserine syntase (n-C12:0) (rxn09205_c0), EC 2.7.8.8
   L-Serine + CDP-1,2-didodecanoylglycerol → CMP + 2 H+ + phosphatidylserine didodecanoyl  (cytosol)
   Genes: BN1209_RS07270

34. Phosphatidylserine decarboxylase (n-C12:0) (rxn09197_c0), EC 4.1.1.65
   2 H+ + phosphatidylserine didodecanoyl ⇌ CO2 + phosphatidylethanolamine didodecanoyl  (cytosol)
   Genes: BN1209_RS02260

35. Phosphatidylglycerol synthase (n-C12:0) (rxn09108_c0), EC 2.7.8.5
   Glycerol-3-phosphate + CDP-1,2-didodecanoylglycerol ⇌ CMP + Phosphatidylglycerophosphate didodecanoyl  (cytosol)
   Genes: BN1209_RS05205

36. phosphatidylglycerol phosphate phosphatase (n-C14:0) (rxn09101_c0), EC 3.1.3.27
   H2O + Phosphatidylglycerophosphate didodecanoyl → Phosphate + H+ + Phosphatidylglycerol didodecanoyl  (cytosol)
   Genes: BN1209_RS06890

37. diacylglycerol kinase (n-C12:0) (rxn08294_c0), EC 2.7.1.107
   ATP + 1,2-Diacyl-sn-glycerol didodecanoyl ⇌ ADP + 1,2-didodecanoyl-sn-glycerol 3-phosphate  (cytosol)
   Genes: BN1209_RS02480

38. glycerol-3-phosphate acyltransferase (C14:0) (rxn08547_c0), EC 2.3.1.15
   Glycerol-3-phosphate + Myristoyl-ACP → ACP + 1-tetradecanoyl-sn-glycerol 3-phosphate  (cytosol)
   Genes: BN1209_RS07860 and BN1209_RS04335

39. 1-tetradecanoyl-sn-glycerol 3-phosphate O-acyltransferase (n-C14:0) (rxn08084_c0), EC 2.3.1.51
   H+ + Myristoyl-ACP + 1-tetradecanoyl-sn-glycerol 3-phosphate → ACP + 1,2-ditetradecanoyl-sn-glycerol 3-phosphate  (cytosol)
   Genes: BN1209_RS06745

40. CDP-diacylglycerol synthetase (n-C14:0) (rxn08307_c0), EC 2.7.7.41
   CTP + 1,2-ditetradecanoyl-sn-glycerol 3-phosphate ⇌ PPi + H+ + CDP-1,2-ditetradecanoylglycerol  (cytosol)
   Genes: BN1209_RS04250

41. Phosphatidylserine syntase (n-C14:0) (rxn09206_c0), EC 2.7.8.8
   L-Serine + CDP-1,2-ditetradecanoylglycerol → CMP + 2 H+ + phosphatidylserine ditetradecanoyl  (cytosol)
   Genes: BN1209_RS07270

42. Phosphatidylserine decarboxylase (n-C14:0) (rxn09198_c0), EC 4.1.1.65
   2 H+ + phosphatidylserine ditetradecanoyl ⇌ CO2 + phosphatidylethanolamine ditetradecanoyl  (cytosol)
   Genes: BN1209_RS02260

43. Phosphatidylglycerol synthase (n-C14:0) (rxn09109_c0), EC 2.7.8.5
   Glycerol-3-phosphate + CDP-1,2-ditetradecanoylglycerol ⇌ CMP + Phosphatidylglycerophosphate ditetradecanoyl  (cytosol)
   Genes: BN1209_RS05205

44. phosphatidylglycerol phosphate phosphatase (n-C14:0) (rxn09102_c0), EC 3.1.3.27
   H2O + Phosphatidylglycerophosphate ditetradecanoyl → Phosphate + H+ + Phosphatidylglycerol ditetradecanoyl  (cytosol)
   Genes: BN1209_RS06890

45. diacylglycerol kinase (n-C14:0) (rxn08295_c0), EC 2.7.1.107
   ATP + 1,2-Diacyl-sn-glycerol ditetradecanoyl ⇌ ADP + 1,2-ditetradecanoyl-sn-glycerol 3-phosphate  (cytosol)
   Genes: BN1209_RS02480

46. glycerol-3-phosphate acyltransferase (C18:1) (rxn08552_c0), EC 2.3.1.15
   2 H+ + Glycerol-3-phosphate + Octadecenoyl-ACP → ACP + 1-octadec-11-enoyl-sn-glycerol 3-phosphate  (cytosol)
   Genes: BN1209_RS07860 and BN1209_RS04335

47. 1-octadec-7-enoyl-sn-glycerol 3-phosphate O-acyltransferase (n-C18:1) (rxn08089_c0), EC 2.3.1.51
   H+ + Octadecenoyl-ACP + 1-octadec-11-enoyl-sn-glycerol 3-phosphate → ACP + 1,2-dioctadec-11-enoyl-sn-glycerol 3-phosphate  (cytosol)
   Genes: BN1209_RS06745

48. glycerol-3-phosphate acyltransferase (C14:1) (rxn08548_c0), EC 2.3.1.15
   2 H+ + Glycerol-3-phosphate + Tetradecenoyl-ACP → ACP + 1-tetradec-7-enoyl-sn-glycerol 3-phosphate  (cytosol)
   Genes: BN1209_RS07860 and BN1209_RS04335

49. 1-tetradec-7-enoyl-sn-glycerol 3-phosphate O-acyltransferase (n-C14:1) (rxn08085_c0), EC 2.3.1.51
   H+ + Tetradecenoyl-ACP + 1-tetradec-7-enoyl-sn-glycerol 3-phosphate → ACP + 1,2-ditetradec-7-enoyl-sn-glycerol 3-phosphate  (cytosol)
   Genes: BN1209_RS06745

50. glycerol-3-phosphate acyltransferase (C16:1) (rxn08550_c0), EC 2.3.1.15
   2 H+ + Glycerol-3-phosphate + Hexadecenoyl-ACP → ACP + 1-hexadec-9-enoyl-sn-glycerol 3-phosphate  (cytosol)
   Genes: BN1209_RS07860 and BN1209_RS04335

51. 1-hexadec-7-enoyl-sn-glycerol 3-phosphate O-acyltransferase (n-C16:1) (rxn08087_c0), EC 2.3.1.51
   H+ + Hexadecenoyl-ACP + 1-hexadec-9-enoyl-sn-glycerol 3-phosphate → ACP + 1,2-dihexadec-9-enoyl-sn-glycerol 3-phosphate  (cytosol)
   Genes: BN1209_RS06745

52. CDP-diacylglycerol synthetase (n-C16:1) (rxn08310_c0), EC 2.7.7.41
   CTP + 1,2-dihexadec-9-enoyl-sn-glycerol 3-phosphate ⇌ PPi + H+ + CDP-1,2-dihexadec-9-enoylglycerol  (cytosol)
   Genes: BN1209_RS04250

53. Phosphatidylserine syntase (n-C16:1) (rxn09209_c0), EC 2.7.8.8
   L-Serine + CDP-1,2-dihexadec-9-enoylglycerol → CMP + 2 H+ + phosphatidylserine dihexadec-9-enoyl  (cytosol)
   Genes: BN1209_RS07270

54. Phosphatidylserine decarboxylase (n-C16:1) (rxn09201_c0), EC 4.1.1.65
   2 H+ + phosphatidylserine dihexadec-9-enoyl ⇌ CO2 + phosphatidylethanolamine dihexadec-9enoyl  (cytosol)
   Genes: BN1209_RS02260

55. Phosphatidylglycerol synthase (n-C16:1) (rxn09112_c0), EC 2.7.8.5
   Glycerol-3-phosphate + CDP-1,2-dihexadec-9-enoylglycerol ⇌ CMP + Phosphatidylglycerophosphate dihexadec-9-enoyl  (cytosol)
   Genes: BN1209_RS05205

56. phosphatidylglycerol phosphate phosphatase (n-C16:1) (rxn09105_c0), EC 3.1.3.27
   H2O + Phosphatidylglycerophosphate dihexadec-9-enoyl → Phosphate + H+ + Phosphatidylglycerol dihexadec-9-enoyl  (cytosol)
   Genes: BN1209_RS06890

57. diacylglycerol kinase (n-C16:1) (rxn08298_c0), EC 2.7.1.107
   ATP + 1,2-Diacyl-sn-glycerol dihexadec-9-enoyl ⇌ ADP + 1,2-dihexadec-9-enoyl-sn-glycerol 3-phosphate  (cytosol)
   Genes: BN1209_RS02480

58. glycerol-3-phosphate acyltransferase (C16:0) (rxn08549_c0), EC 2.3.1.15
   2 H+ + Glycerol-3-phosphate + Palmitoyl-ACP → ACP + 1-hexadecanoyl-sn-glycerol 3-phosphate  (cytosol)
   Genes: BN1209_RS07860 and BN1209_RS04335

59. 1-hexadecanoyl-sn-glycerol 3-phosphate O-acyltransferase (n-C16:0) (rxn08086_c0), EC 2.3.1.51
   H+ + Palmitoyl-ACP + 1-hexadecanoyl-sn-glycerol 3-phosphate → ACP + 1,2-dihexadecanoyl-sn-glycerol 3-phosphate  (cytosol)
   Genes: BN1209_RS06745